A KEGG organism pathway
Organism: Piliocolobus tephrosceles (Ugandan red Colobus) (Eukaryotes > Animals > Mammals > Primates) (part 2 of 2)
Derived from the reference map by orthology, which does not show that the pathway is active here.

[Genes]
- NDUFS2 (111543906): NADH dehydrogenase [ubiquinone] iron-sulfur protein 2, mitochondrial isoform X1 [K03935; EC 7.1.1.2]
- NDUFS3 (111544881): NADH dehydrogenase [ubiquinone] iron-sulfur protein 3, mitochondrial [K03936; EC 7.1.1.2]
- NDUFS4 (111541649): NADH dehydrogenase [ubiquinone] iron-sulfur protein 4, mitochondrial isoform X1 [K03937]
- NDUFS5 (111529589): NADH dehydrogenase [ubiquinone] iron-sulfur protein 5 [K03938]
- 111533893: NADH dehydrogenase [ubiquinone] iron-sulfur protein 5-like [K03938]
- 113219738: NADH dehydrogenase [ubiquinone] iron-sulfur protein 5-like [K03938]
- NDUFS6 (111546746): NADH dehydrogenase [ubiquinone] iron-sulfur protein 6, mitochondrial [K03939]
- NDUFS7 (111526808): NADH dehydrogenase [ubiquinone] iron-sulfur protein 7, mitochondrial isoform X1 [K03940; EC 7.1.1.2]
- NDUFS8 (111522454): NADH dehydrogenase [ubiquinone] iron-sulfur protein 8, mitochondrial isoform X1 [K03941; EC 7.1.1.2]
- NDUFV1 (111522229): NADH dehydrogenase [ubiquinone] flavoprotein 1, mitochondrial [K03942; EC 7.1.1.2]
- NDUFV2 (111553523): NADH dehydrogenase [ubiquinone] flavoprotein 2, mitochondrial isoform X4 [K03943; EC 7.1.1.2]
- NDUFV3 (111527268): NADH dehydrogenase [ubiquinone] flavoprotein 3, mitochondrial [K03944]
- 111534400: uncharacterized protein LOC111534400 [K03944]
- 111550654: NADH dehydrogenase [ubiquinone] 1 alpha subcomplex subunit 1 [K03945]
- NDUFA1 (113222333): NADH dehydrogenase [ubiquinone] 1 alpha subcomplex subunit 1 [K03945]
- NDUFA2 (111528048): NADH dehydrogenase [ubiquinone] 1 alpha subcomplex subunit 2 [K03946]
- 111530496: NADH dehydrogenase [ubiquinone] 1 alpha subcomplex subunit 3 [K03947]
- COXFA4L2 (111541817): NADH dehydrogenase [ubiquinone] 1 alpha subcomplex subunit 4-like 2 [K03948]
- 111543027: cytochrome c oxidase subunit NDUFA4 [K03948]
- 111549930: cytochrome c oxidase subunit NDUFA4 [K03948]
- COXFA4 (111551073): cytochrome c oxidase subunit NDUFA4 [K03948]
- 111543405: NADH dehydrogenase [ubiquinone] 1 alpha subcomplex subunit 5-like [K03949]
- NDUFA5 (111550191): NADH dehydrogenase [ubiquinone] 1 alpha subcomplex subunit 5 [K03949]
- NDUFA6 (111548932): NADH dehydrogenase [ubiquinone] 1 alpha subcomplex subunit 6 [K03950]
- NDUFA7 (111530270): NADH dehydrogenase [ubiquinone] 1 alpha subcomplex subunit 7 [K03951]
- NDUFA8 (111531360): NADH dehydrogenase [ubiquinone] 1 alpha subcomplex subunit 8 [K03952]
- NDUFA9 (111555913): NADH dehydrogenase [ubiquinone] 1 alpha subcomplex subunit 9, mitochondrial [K03953]
- NDUFA10 (111553739): NADH dehydrogenase [ubiquinone] 1 alpha subcomplex subunit 10, mitochondrial isoform X1 [K03954]
- 111521032: acyl carrier protein, mitochondrial [K03955]
- NDUFAB1 (111524218): acyl carrier protein, mitochondrial [K03955]
- 111528910: acyl carrier protein, mitochondrial-like [K03955]
- 111551947: acyl carrier protein, mitochondrial-like [K03955]
- 111534727: NADH dehydrogenase [ubiquinone] 1 alpha subcomplex subunit 11-like [K03956]
- 111543582: LOW QUALITY PROTEIN: NADH dehydrogenase [ubiquinone] 1 alpha subcomplex subunit 11-like [K03956]
- NDUFB1 (111538232): NADH dehydrogenase [ubiquinone] 1 beta subcomplex subunit 1 [K03957]
- 111555537: NADH dehydrogenase [ubiquinone] 1 beta subcomplex subunit 1 [K03957]
- NDUFB2 (111521523): NADH dehydrogenase [ubiquinone] 1 beta subcomplex subunit 2, mitochondrial [K03958]
- NDUFB3 (111547056): NADH dehydrogenase [ubiquinone] 1 beta subcomplex subunit 3 [K03959]
- 111554321: NADH dehydrogenase [ubiquinone] 1 beta subcomplex subunit 3-like [K03959]
- 111528036: NADH dehydrogenase [ubiquinone] 1 beta subcomplex subunit 4-like [K03960]
- 111528601: NADH dehydrogenase [ubiquinone] 1 beta subcomplex subunit 4-like [K03960]
- 111536590: NADH dehydrogenase [ubiquinone] 1 beta subcomplex subunit 4 [K03960]
- 111536667: NADH dehydrogenase [ubiquinone] 1 beta subcomplex subunit 4-like [K03960]
- 111541663: NADH dehydrogenase [ubiquinone] 1 beta subcomplex subunit 4-like [K03960]
- NDUFB4 (111543970): NADH dehydrogenase [ubiquinone] 1 beta subcomplex subunit 4 [K03960]
- NDUFB5 (111521398): NADH dehydrogenase [ubiquinone] 1 beta subcomplex subunit 5, mitochondrial isoform X1 [K03961]
- NDUFB6 (111537237): NADH dehydrogenase [ubiquinone] 1 beta subcomplex subunit 6 isoform X1 [K03962]
- NDUFB7 (111554324): NADH dehydrogenase [ubiquinone] 1 beta subcomplex subunit 7 [K03963]
- NDUFB8 (111538809): NADH dehydrogenase [ubiquinone] 1 beta subcomplex subunit 8, mitochondrial [K03964]
- NDUFB9 (111550747): NADH dehydrogenase [ubiquinone] 1 beta subcomplex subunit 9 [K03965]
- NDUFB10 (111524062): NADH dehydrogenase [ubiquinone] 1 beta subcomplex subunit 10 [K03966]
- 113220661: NADH dehydrogenase [ubiquinone] 1 beta subcomplex subunit 10-like [K03966]
- 111548191: NADH dehydrogenase [ubiquinone] 1 subunit C1, mitochondrial-like [K03967]
- NDUFC1 (111551949): NADH dehydrogenase [ubiquinone] 1 subunit C1, mitochondrial [K03967]
- 111552131: NADH dehydrogenase [ubiquinone] 1 subunit C1, mitochondrial-like [K03967]
- NDUFC2 (111540800): NADH dehydrogenase [ubiquinone] 1 subunit C2 [K03968]
- CHRM1 (111522344): muscarinic acetylcholine receptor M1 [K04129]
- CHRM3 (111545229): muscarinic acetylcholine receptor M3 [K04131]
- CHRM5 (111554580): muscarinic acetylcholine receptor M5 [K04133]
- PPP3CB (111537850): serine/threonine-protein phosphatase 2B catalytic subunit beta isoform isoform X1 [K04348; EC 3.1.3.16]
- PPP3CC (111545684): serine/threonine-protein phosphatase 2B catalytic subunit gamma isoform isoform X1 [K04348; EC 3.1.3.16]
- PPP3CA (111547968): serine/threonine-protein phosphatase 2B catalytic subunit alpha isoform isoform X1 [K04348; EC 3.1.3.16]
- BRAF (111521522): serine/threonine-protein kinase B-raf isoform X1 [K04365; EC 2.7.11.1]
- RAF1 (111546904): RAF proto-oncogene serine/threonine-protein kinase isoform X1 [K04366; EC 2.7.11.1]
- MAP2K1 (111548354): dual specificity mitogen-activated protein kinase kinase 1 [K04368; EC 2.7.12.2]
- MAP2K2 (111521954): dual specificity mitogen-activated protein kinase kinase 2 [K04369; EC 2.7.12.2]
- MAPK3 (111525729): mitogen-activated protein kinase 3 isoform X1 [K04371; EC 2.7.11.24]
- MAPK1 (111530673): mitogen-activated protein kinase 1 [K04371; EC 2.7.11.24]
- 111548140: cyclic AMP-dependent transcription factor ATF-4 [K04374]
- ATF4 (111548991): cyclic AMP-dependent transcription factor ATF-4 [K04374]
- MAPT (111529278): microtubule-associated protein tau isoform X1 [K04380]
- IL1A (111528223): interleukin-1 alpha [K04383]
- AXIN2 (111542510): axin-2 isoform X1 [K04385]
- FAS (111551313): tumor necrosis factor receptor superfamily member 6 isoform X1 [K04390]
- CASP7 (111538909): caspase-7 isoform X2 [K04397; EC 3.4.22.60]
- CASP8 (111547169): caspase-8 isoform X1 [K04398; EC 3.4.22.61]
- CASP9 (111527287): caspase-9 isoform X1 [K04399; EC 3.4.22.62]
- MAP3K5 (111525521): mitogen-activated protein kinase kinase kinase 5 isoform X1 [K04426; EC 2.7.11.25]
- MAP2K7 (111522663): dual specificity mitogen-activated protein kinase kinase 7 isoform X1 [K04431; EC 2.7.12.2]
- MAPK10 (111530867): mitogen-activated protein kinase 10 isoform X1 [K04440; EC 2.7.11.24]
- MAPK9 (111535725): mitogen-activated protein kinase 9 isoform X1 [K04440; EC 2.7.11.24]
- MAPK8 (111554538): mitogen-activated protein kinase 8 isoform X1 [K04440; EC 2.7.11.24]
- DDIT3 (111541810): DNA damage-inducible transcript 3 protein isoform X1 [K04452]
- AKT1 (111538340): RAC-alpha serine/threonine-protein kinase [K04456; EC 2.7.11.1]
- AKT3 (111545216): RAC-gamma serine/threonine-protein kinase isoform X1 [K04456; EC 2.7.11.1]
- AKT2 (111554120): RAC-beta serine/threonine-protein kinase isoform X1 [K04456; EC 2.7.11.1]
- CHUK (111538794): inhibitor of nuclear factor kappa-B kinase subunit alpha isoform X1 [K04467; EC 2.7.11.10]
- PSEN1 (111520458): presenilin-1 isoform X1 [K04505; EC 3.4.23.-]
- IL1B (111528224): interleukin-1 beta [K04519]
- APP (111524713): amyloid beta A4 protein [K04520]
- BACE1 (111540184): beta-secretase 1 [K04521; EC 3.4.23.46]
- PSEN2 (111537068): presenilin-2 [K04522; EC 3.4.23.-]
- APOE (111527893): apolipoprotein E [K04524]
- INS (111520623): insulin isoform X1 [K04526]
- INSR (111522649): insulin receptor [K04527; EC 2.7.10.1]
- SNCA (111528662): alpha-synuclein [K04528]
- APBB1 (111524616): amyloid beta A4 precursor protein-binding family B member 1 [K04529]
- NAE1 (111541323): NEDD8-activating enzyme E1 regulatory subunit [K04532]
- LRP1 (111541818): prolow-density lipoprotein receptor-related protein 1 [K04550]
- GRM5 (111540751): metabotropic glutamate receptor 5 [K04604]
- 111543374: guanine nucleotide-binding protein G(q) subunit alpha [K04634]
- BID (111527587): BH3-interacting domain death agonist isoform X1 [K04726]
- RELA (111522422): transcription factor p65 isoform X1 [K04735]
- 111540056: LOW QUALITY PROTEIN: caspase-12-like [K04741; EC 3.4.22.-]
- CHRNA7 (111528821): neuronal acetylcholine receptor subunit alpha-7 isoform X1 [K04809]
- CACNA1C (111520328): voltage-dependent L-type calcium channel subunit alpha-1C [K04850]
- CACNA1D (111524370): voltage-dependent L-type calcium channel subunit alpha-1D isoform X1 [K04851]
- CACNA1S (111550963): voltage-dependent L-type calcium channel subunit alpha-1S [K04857]
- ITPR1 (111546970): inositol 1,4,5-trisphosphate receptor type 1 isoform X1 [K04958]
- ITPR2 (111540617): inositol 1,4,5-trisphosphate receptor type 2 isoform X1 [K04959]
- ITPR3 (111543148): inositol 1,4,5-trisphosphate receptor type 3 [K04960]
- RYR3 (111554624): ryanodine receptor 3 [K04963]
- GRIN1 (111553102): glutamate receptor ionotropic, NMDA 1 isoform X1 [K05208]
- GRIN2A (111551718): glutamate receptor ionotropic, NMDA 2A isoform X1 [K05209]
- GRIN2B (111552106): glutamate receptor ionotropic, NMDA 2B [K05210]
- GRIN2C (111542444): glutamate receptor ionotropic, NMDA 2C [K05211]
- GRIN2D (111520094): glutamate receptor ionotropic, NMDA 2D [K05212]
- IL6 (111545050): interleukin-6 isoform X1 [K05405]
- CSF1 (111556006): macrophage colony-stimulating factor 1 isoform X1 [K05453]
- ATP2A3 (111521323): sarcoplasmic/endoplasmic reticulum calcium ATPase 3 [K05853; EC 7.2.2.10]
- ATP2A1 (111526935): sarcoplasmic/endoplasmic reticulum calcium ATPase 1 isoform X1 [K05853; EC 7.2.2.10]
- ATP2A2 (111535997): sarcoplasmic/endoplasmic reticulum calcium ATPase 2 [K05853; EC 7.2.2.10]
- PLCB3 (111522292): 1-phosphatidylinositol 4,5-bisphosphate phosphodiesterase beta-3 [K05858; EC 3.1.4.11]
- PLCB2 (111524236): 1-phosphatidylinositol 4,5-bisphosphate phosphodiesterase beta-2 isoform X1 [K05858; EC 3.1.4.11]
- PLCB4 (111546451): 1-phosphatidylinositol 4,5-bisphosphate phosphodiesterase beta-4 [K05858; EC 3.1.4.11]
- PLCB1 (111546452): 1-phosphatidylinositol 4,5-bisphosphate phosphodiesterase beta-1 isoform X1 [K05858; EC 3.1.4.11]
- VDAC1 (111529272): voltage-dependent anion-selective channel protein 1 [K05862]
- SLC25A5 (111531447): ADP/ATP translocase 2 [K05863]
- SLC25A31 (111546286): ADP/ATP translocase 4 isoform X1 [K05863]
- SLC25A4 (111548487): ADP/ATP translocase 1 [K05863]
- 113219721: solute carrier family 25 (mitochondrial adenine nucleotide translocator), member 4/5/6/31 [K05863]
- 113219722: solute carrier family 25 (mitochondrial adenine nucleotide translocator), member 4/5/6/31 [K05863]
- 113220622: solute carrier family 25 (mitochondrial adenine nucleotide translocator), member 4/5/6/31 [K05863]
- 113225207: solute carrier family 25 (mitochondrial adenine nucleotide translocator), member 4/5/6/31 [K05863]
- PPID (111553450): peptidyl-prolyl cis-trans isomerase D [K05864; EC 5.2.1.8]
- ADAM17 (111531765): disintegrin and metalloproteinase domain-containing protein 17 isoform X1 [K06059; EC 3.4.24.86]
- PSENEN (111529941): gamma-secretase subunit PEN-2 [K06170]
- NCSTN (111543876): nicastrin [K06171]
- APH1B (111521728): gamma-secretase subunit APH-1B [K06172]
- APH1A (111543605): gamma-secretase subunit APH-1A [K06172]
- PPP3R2 (111536216): calcineurin subunit B type 2 [K06268]
- PPP3R1 (111550575): calcineurin subunit B type 1 isoform X1 [K06268]
- ADRM1 (111520460): proteasomal ubiquitin receptor ADRM1 [K06691]
- 111535567: 26S proteasome regulatory subunit N13 [K06691]
- PSMD9 (111538059): 26S proteasome non-ATPase regulatory subunit 9 isoform X1 [K06693]
- ADAM10 (111553697): disintegrin and metalloproteinase domain-containing protein 10 [K06704; EC 3.4.24.81]
- IRS2 (111546313): insulin receptor substrate 2 [K07187]
- MTOR (111526309): serine/threonine-protein kinase mTOR isoform X1 [K07203; EC 2.7.11.1]
- IKBKB (111544093): inhibitor of nuclear factor kappa-B kinase subunit beta isoform X1 [K07209; EC 2.7.11.10]
- 111528325: tubulin alpha-3 chain-like [K07374]
- 111529485: tubulin alpha-1A chain [K07374]
- TUBA8 (111530477): tubulin alpha-8 chain isoform X1 [K07374]
- LRRC74B (111530655): LOW QUALITY PROTEIN: leucine-rich repeat-containing protein 74B [K07374]
- 111541532: tubulin alpha-3 chain [K07374]
- 111542034: tubulin alpha-1A chain [K07374]
- 111542035: tubulin alpha-1C chain [K07374]
- TUBA1B (111542037): tubulin alpha-1B chain [K07374]
- TUBA4A (111548887): tubulin alpha-4A chain [K07374]
- TUBAL3 (111554861): tubulin alpha chain-like 3 isoform X1 [K07374]
- 113219534: tubulin alpha-3 chain [K07374]
- 113219590: tubulin alpha-3 chain [K07374]
- 113223361: tubulin alpha-3 chain [K07374]
- TUBB4A (111522660): tubulin beta-4A chain [K07375]
- TUBB (111527851): tubulin beta chain [K07375]
- 111530753: tubulin beta-8 chain-like isoform X1 [K07375]
- 111532042: tubulin beta-4B chain [K07375]
- 111533296: tubulin beta-8 chain [K07375]
- 111536045: tubulin beta-4A chain-like [K07375]
- 111548566: tubulin beta-2B chain [K07375]
- TUBB6 (111553553): tubulin beta-6 chain isoform X1 [K07375]
- TUBB3 (111553873): tubulin beta-3 chain isoform X1 [K07375]
- TUBB1 (111555679): tubulin beta-1 chain [K07375]
- 113225258: tubulin beta-2A chain [K07375]
- BACE2 (111526175): beta-secretase 2 isoform X1 [K07747; EC 3.4.23.45]
- KRAS (111540622): GTPase KRas isoform X1 [K07827]
- NRAS (111549619): GTPase NRas [K07828]
- NOX1 (111536508): NADPH oxidase 1 isoform X1 [K08008]
- ULK2 (111527821): serine/threonine-protein kinase ULK2 isoform X1 [K08269; EC 2.7.11.1]
- ATG13 (111544906): autophagy-related protein 13 isoform X1 [K08331]
- PIK3R4 (111539511): phosphoinositide 3-kinase regulatory subunit 4 isoform X1 [K08333; EC 2.7.11.1]
- BECN1 (111537346): beclin-1 isoform X1 [K08334]
- BECN2 (111545301): beclin-2 [K08334]
- HSD17B10 (111531744): 3-hydroxyacyl-CoA dehydrogenase type-2 [K08683; EC 1.1.1.35, 1.1.1.178]
- 111524229: cytochrome c [K08738]
- 111525268: cytochrome c [K08738]
- 111526887: cytochrome c [K08738]
- 111528103: cytochrome c [K08738]
- 111534452: cytochrome c [K08738]
- 111539464: cytochrome c [K08738]
- 111540111: cytochrome c [K08738]
- 111541425: cytochrome c [K08738]
- 111543337: cytochrome c [K08738]
- 111543628: cytochrome c [K08738]
- 111545049: cytochrome c [K08738]
- 111551227: cytochrome c [K08738]
- 111551298: cytochrome c [K08738]
- 111551797: cytochrome c [K08738]
- CYCS (111551867): cytochrome c [K08738]
- 111555014: cytochrome c [K08738]
- ARAF (111536410): serine/threonine-protein kinase A-Raf isoform X1 [K08845; EC 2.7.11.1]
- ERN1 (111542532): serine/threonine-protein kinase/endoribonuclease IRE1 isoform X1 [K08852; EC 2.7.11.1, 3.1.26.-]
- EIF2AK3 (111528197): eukaryotic translation initiation factor 2-alpha kinase 3 isoform X1 [K08860; EC 2.7.11.1]
- CSNK1A1L (111540407): casein kinase I [K08957; EC 2.7.11.1]
- CSNK1A1 (111552628): casein kinase I isoform X1 [K08957; EC 2.7.11.1]
- CSNK1E (111549018): casein kinase I isoform X1 [K08960; EC 2.7.11.1]
- XBP1 (111525377): LOW QUALITY PROTEIN: X-box-binding protein 1 [K09027]
- ATF6 (111525029): cyclic AMP-dependent transcription factor ATF-6 alpha [K09054]
- PPIF (111537803): peptidyl-prolyl cis-trans isomerase F, mitochondrial [K09565; EC 5.2.1.8]
- KIF5A (111541800): kinesin heavy chain [K10396; EC 5.6.1.3]
- KIF5C (111546128): kinesin heavy chain [K10396; EC 5.6.1.3]
- KIF5B (111546687): kinesin-1 heavy chain [K10396; EC 5.6.1.3]
- KLC3 (111520077): kinesin light chain 3 isoform X1 [K10407]
- KLC2 (111522459): kinesin light chain 2 [K10407]
- KLC1 (111538326): kinesin light chain 1 isoform X1 [K10407]
- KLC4 (111543063): kinesin light chain 4 [K10407]
- SEM1 (111551074): 26S proteasome complex subunit SEM1 isoform X2 [K10881]
- NDUFB11 (111536395): NADH dehydrogenase [ubiquinone] 1 beta subcomplex subunit 11, mitochondrial [K11351]
- NDUFA12 (111553196): NADH dehydrogenase [ubiquinone] 1 alpha subcomplex subunit 12 isoform X1 [K11352]
- 113225083: NADH dehydrogenase [ubiquinone] 1 alpha subcomplex subunit 12 [K11352]
- NDUFA13 (111554285): NADH dehydrogenase [ubiquinone] 1 alpha subcomplex subunit 13 [K11353]
- CDK5R1 (111520261): cyclin-dependent kinase 5 activator 1 [K11716]
- PTGS2 (111536921): prostaglandin G/H synthase 2 [K11987; EC 1.14.99.1]
- NOS1 (111537519): nitric oxide synthase, brain isoform X1 [K13240; EC 1.14.13.39]
- NOS2 (111520811): nitric oxide synthase, inducible [K13241; EC 1.14.13.39]
- 111534468: solute carrier family 39 (zinc transporter), member 1/2/3 [K14709]
- 111534629: solute carrier family 39 (zinc transporter), member 1/2/3 [K14709]
- SLC39A1 (111543706): solute carrier family 39 (zinc transporter), member 1/2/3 [K14709]
- SLC39A2 (111554755): solute carrier family 39 (zinc transporter), member 1/2/3 [K14709]
- SLC39A4 (111523550): solute carrier family 39 (zinc transporter), member 4 [K14710]
- SLC39A5 (111541744): solute carrier family 39 (zinc transporter), member 5 [K14711]
- SLC39A6 (111539715): solute carrier family 39 (zinc transporter), member 6 [K14712]
- SLC39A7 (111542909): solute carrier family 39 (zinc transporter), member 7 [K14713]
- SLC39A8 (111547970): solute carrier family 39 (zinc transporter), member 8 [K14714]
- SLC39A9 (111520169): solute carrier family 39 (zinc transporter), member 9 [K14715]
- SLC39A10 (111546468): solute carrier family 39 (zinc transporter), member 10 [K14716]
- SLC39A11 (111542471): solute carrier family 39 (zinc transporter), member 11 [K14717]
- SLC39A13 (111544888): solute carrier family 39 (zinc transporter), member 13 [K14719]
- SLC39A14 (111545682): solute carrier family 39 (zinc transporter), member 14 [K14720]
- VDAC2 (111537825): voltage-dependent anion-selective channel protein 2 isoform X1 [K15040]
- VDAC3 (111544092): voltage-dependent anion-selective channel protein 3 isoform X1 [K15041]
- IRS1 (111527547): insulin receptor substrate 1 [K16172]
- EIF2AK2 (111545386): interferon-induced, double-stranded RNA-activated protein kinase isoform X1 [K16195; EC 2.7.11.1]
- IRS4 (111536706): insulin receptor substrate 4 [K17446]
- RB1CC1 (111521071): RB1-inducible coiled-coil protein 1 isoform X1 [K17589]
- ATG14 (111555244): beclin 1-associated autophagy-related key regulator [K17889]
- ATG2A (111522321): autophagy-related protein 2 homolog A isoform X1 [K17906]
- ATG2B (111538276): autophagy-related protein 2 homolog B isoform X1 [K17906]
- WIPI2 (111530604): WD repeat domain phosphoinositide-interacting protein 2 isoform X1 [K17908]
- WIPI1 (111542492): WD repeat domain phosphoinositide-interacting protein 1 isoform X1 [K17908]
- AMBRA1 (111544908): activating molecule in BECN1-regulated autophagy protein 1 isoform X1 [K17985]
- AGER (111528961): advanced glycosylation end product-specific receptor isoform X1 [K19722]
- ATG101 (111541978): autophagy-related protein 101 [K19730]
- RTN4 (111524896): reticulon-4 isoform X2 [K20720]
- RTN3 (111522318): reticulon-3 isoform X1 [K20723]
- MCU (111537868): calcium uniporter protein, mitochondrial [K20858]
- NRBF2 (111537958): nuclear receptor-binding factor 2 isoform X1 [K21246]
- ULK1 (111529825): serine/threonine-protein kinase ULK1 [K21357; EC 2.7.11.1]
- SLC11A2 (111542001): natural resistance-associated macrophage protein 2 [K21398]
- CYBB (111536296): cytochrome b-245 heavy chain [K21421; EC 1.-.-.-]
- NOX4 (111540684): NADPH oxidase 4 isoform X1 [K21423; EC 1.6.3.-]

Name of this pathway: Alzheimer disease - Piliocolobus tephrosceles (Ugandan red Colobus)
KEGG pathway pteh05010
